AGORA2 Escherichia fergusonii ATCC 35469: Transport, periplasmatic (part 1 of 2)
Organism: Escherichia fergusonii ATCC 35469
450 reactions.

1. 1,5-Diaminopentane diffusion extracellular to periplasm
   1,5-Diaminopentane [extracellular space] <=> 1,5-Diaminopentane [periplasm]

2. Lysine/Cadaverine antiporter, periplasmatic
   1,5-Diaminopentane [cytosol] + H+ [periplasm] + L-lysine [periplasm] <=> 1,5-Diaminopentane [periplasm] + H+ [cytosol] + L-lysine [cytosol]

3. 1,5-Diaminopentane (cadaverine) export, periplasmatic
   1,5-Diaminopentane [cytosol] => 1,5-Diaminopentane [periplasm]

4. meso-2,6-Diaminoheptanedioate diffusion extracellular to periplasm
   meso-2,6-Diaminoheptanedioate [extracellular space] <=> meso-2,6-Diaminoheptanedioate [periplasm]

5. meso-2,6-Diaminoheptanedioate transport via proton symport, reversible, periplasmatic
   meso-2,6-Diaminoheptanedioate [periplasm] + H+ [periplasm] <=> meso-2,6-Diaminoheptanedioate [cytosol] + H+ [cytosol]

6. 2-Demethylmenaquinone 8 diffusion extracellular to periplasm
   2-Demethylmenaquinone 8 [extracellular space] <=> 2-Demethylmenaquinone 8 [periplasm]

7. 2-Demethylmenaquinone 8 uptake via ABC transporter, periplasmatic
   2-Demethylmenaquinone 8 [periplasm] + ATP [cytosol] + H2O [cytosol] => 2-Demethylmenaquinone 8 [cytosol] + ADP [cytosol] + H+ [cytosol] + phosphate [cytosol]

8. 2-Hydroxyphenylacetate diffusion extracellular to periplasm
   2-Hydroxyphenylacetate [extracellular space] <=> 2-Hydroxyphenylacetate [periplasm]

9. 2-Hydroxyphenylacetate transport in via proton symport reversible, periplasmatic
   2-Hydroxyphenylacetate [periplasm] + H+ [periplasm] <=> 2-Hydroxyphenylacetate [cytosol] + H+ [cytosol]

10. (3,4-dihydroxyphenyl)acetate diffusion extracellular to periplasm
   (3,4-dihydroxyphenyl)acetate [extracellular space] <=> (3,4-dihydroxyphenyl)acetate [periplasm]

11. (3,4-dihydroxyphenyl)acetate transport in via proton symport reversible, periplasmatic
   (3,4-dihydroxyphenyl)acetate [periplasm] + H+ [periplasm] <=> (3,4-dihydroxyphenyl)acetate [cytosol] + H+ [cytosol]

12. L-dopa diffusion extracellular to periplasm
   L-dopa [extracellular space] <=> L-dopa [periplasm]

13. L-Dopa transport in via proton symport, periplasmatic
   L-dopa [periplasm] + H+ [periplasm] => L-dopa [cytosol] + H+ [cytosol]

14. L-Dopa/Dopamine antiport, periplasmatic
   L-dopa [periplasm] + Dopamine [cytosol] <=> L-dopa [cytosol] + Dopamine [periplasm]

15. Dopamine diffusion extracellular to periplasm
   Dopamine [extracellular space] <=> Dopamine [periplasm]

16. 3-Hydroxyphenylacetate diffusion extracellular to periplasm
   3-Hydroxyphenylacetate [extracellular space] <=> 3-Hydroxyphenylacetate [periplasm]

17. 3-Hydroxyphenylacetate transport in via proton symport reversible, periplasmatic
   3-Hydroxyphenylacetate [periplasm] + H+ [periplasm] <=> 3-Hydroxyphenylacetate [cytosol] + H+ [cytosol]

18. 3-methyl-2-oxopentanoate diffusion extracellular to periplasm
   3-methyl-2-oxopentanoate [extracellular space] <=> 3-methyl-2-oxopentanoate [periplasm]

19. 3-Methyl-2-oxopentanoate transport via proton symport reversible, periplasmatic
   3-methyl-2-oxopentanoate [periplasm] + H+ [periplasm] <=> 3-methyl-2-oxopentanoate [cytosol] + H+ [cytosol]

20. 4-Aminobutanoate diffusion extracellular to periplasm
   4-Aminobutanoate [extracellular space] <=> 4-Aminobutanoate [periplasm]

21. 4-aminobutyrate reversible transport in via proton symport, irreversible, periplasmatic
   4-Aminobutanoate [periplasm] + H+ [periplasm] => 4-Aminobutanoate [cytosol] + H+ [cytosol]

22. 4-aminobutyrate/glutamate antiport, periplasmatic
   4-Aminobutanoate [cytosol] + L-glutamate [periplasm] <=> 4-Aminobutanoate [periplasm] + L-glutamate [cytosol]

23. 4-Aminobenzoate diffusion extracellular to periplasm
   4-Aminobenzoate [extracellular space] <=> 4-Aminobenzoate [periplasm]

24. 4-aminobenzoic acid transport via proton symport, periplasmatic
   4-Aminobenzoate [periplasm] + H+ [periplasm] => 4-Aminobenzoate [cytosol] + H+ [cytosol]

25. (4-hydroxyphenyl)acetaldehyde diffusion extracellular to periplasm
   (4-hydroxyphenyl)acetaldehyde [extracellular space] <=> (4-hydroxyphenyl)acetaldehyde [periplasm]

26. (4-hydroxyphenyl)acetaldehyde transport in via proton symport reversible, periplasmatic
   (4-hydroxyphenyl)acetaldehyde [periplasm] + H+ [periplasm] <=> (4-hydroxyphenyl)acetaldehyde [cytosol] + H+ [cytosol]

27. 5-aminosalicylic acid (Mesalamine) diffusion extracellular to periplasm
   5-Aminosalicylic Acid (Mesalamine) [extracellular space] <=> 5-Aminosalicylic Acid (Mesalamine) [periplasm]

28. 5-aminosalicylic acid permease, periplasmatic
   5-Aminosalicylic Acid (Mesalamine) [periplasm] <=> 5-Aminosalicylic Acid (Mesalamine) [cytosol]

29. 5-Fluorouracil diffusion extracellular to periplasm
   5-Fluorouracil [extracellular space] <=> 5-Fluorouracil [periplasm]

30. 5-Fluorouracil transport via Faciliated Diffusion, periplasmatic
   5-Fluorouracil [periplasm] <=> 5-Fluorouracil [cytosol]

31. 5-hydroxy-L-tryptophan diffusion extracellular to periplasm
   5-hydroxy-L-tryptophan [extracellular space] <=> 5-hydroxy-L-tryptophan [periplasm]

32. L-Dopa transport in via proton symport, periplasmatic
   5-hydroxy-L-tryptophan [periplasm] + H+ [periplasm] => 5-hydroxy-L-tryptophan [cytosol] + H+ [cytosol]

33. 5-Methylthioadenosine diffusion extracellular to periplasm
   5-Methylthioadenosine [extracellular space] <=> 5-Methylthioadenosine [periplasm]

34. Transport of 5-S-Methyl-5-Thioadenosine, periplasmatic
   5-Methylthioadenosine [periplasm] <=> 5-Methylthioadenosine [cytosol]

35. 7-Aminoclonazepam diffusion extracellular to periplasm
   7-Aminoclonazepam [extracellular space] <=> 7-Aminoclonazepam [periplasm]

36. N-Acetyl-5-Aminosalicylic Acid permease, periplasmatic
   N-Acetyl-5-Aminosalicylic Acid [cytosol] <=> N-Acetyl-5-Aminosalicylic Acid [periplasm]

37. N-Acetyl-5-Aminosalicylic Acid diffusion extracellular to periplasm
   N-Acetyl-5-Aminosalicylic Acid [extracellular space] <=> N-Acetyl-5-Aminosalicylic Acid [periplasm]

38. acetoacetate diffusion extracellular to periplasm
   Acetoacetate [extracellular space] <=> Acetoacetate [periplasm]

39. Acetoacetate Transport via Proton Symport, periplasmatic
   Acetoacetate [periplasm] + H+ [periplasm] <=> Acetoacetate [cytosol] + H+ [cytosol]

40. acetaldehyde diffusion extracellular to periplasm
   Acetaldehyde [extracellular space] <=> Acetaldehyde [periplasm]

41. Acetaldehyde Reversible Transport, periplasmatic
   Acetaldehyde [periplasm] <=> Acetaldehyde [cytosol]

42. N-acetyl-D-glucosamine diffusion extracellular to periplasm
   N-acetyl-D-glucosamine [extracellular space] <=> N-acetyl-D-glucosamine [periplasm]

43. N-Acetyl-D-glucosamine transport via PEP:Pyr PTS, periplasmatic
   N-acetyl-D-glucosamine [periplasm] + Phosphoenolpyruvate [cytosol] => N-acetyl-D-glucosamine 6-phosphate(2-) [cytosol] + Pyruvate [cytosol]

44. N-Acetylisoniazid permease, periplasmatic
   N-Acetylisoniazid [cytosol] <=> N-Acetylisoniazid [periplasm]

45. N-Acetylisoniazid diffusion extracellular to periplasm
   N-Acetylisoniazid [extracellular space] <=> N-Acetylisoniazid [periplasm]

46. acetate diffusion extracellular to periplasm
   Acetate [extracellular space] <=> Acetate [periplasm]

47. acetate transporter, periplasmatic
   Acetate [periplasm] <=> Acetate [cytosol]

48. Adenosine diffusion extracellular to periplasm
   Adenosine [extracellular space] <=> Adenosine [periplasm]

49. Adenosine Transport Cnt3, periplasmatic
   Adenosine [periplasm] + H+ [periplasm] <=> Adenosine [cytosol] + H+ [cytosol]

50. Adenosylcobalamin diffusion extracellular to periplasm
   Adenosylcobalamin [extracellular space] <=> Adenosylcobalamin [periplasm]

51. Adenosylcobalamin transport via ABC system, periplasmatic
   Adenosylcobalamin [periplasm] + ATP [cytosol] + H2O [cytosol] => Adenosylcobalamin [cytosol] + ADP [cytosol] + H+ [cytosol] + phosphate [cytosol]

52. 2-Oxoglutarate diffusion extracellular to periplasm
   2-Oxoglutarate [extracellular space] <=> 2-Oxoglutarate [periplasm]

53. 2-oxoglutarate reversible transport via symport, periplasmatic
   2-Oxoglutarate [periplasm] + H+ [periplasm] <=> 2-Oxoglutarate [cytosol] + H+ [cytosol]

54. L-alanyl-L-aspartate diffusion extracellular to periplasm
   L-alanyl-L-aspartate [extracellular space] <=> L-alanyl-L-aspartate [periplasm]

55. L-alanyl-L-aspartate transport via ABC system, periplasmatic
   L-alanyl-L-aspartate [periplasm] + ATP [cytosol] + H2O [cytosol] => ADP [cytosol] + L-alanyl-L-aspartate [cytosol] + H+ [cytosol] + phosphate [cytosol]

56. L-alanyl-L-glutamine diffusion extracellular to periplasm
   L-alanyl-L-glutamine [extracellular space] <=> L-alanyl-L-glutamine [periplasm]

57. L-alanyl-L-glutamine transport via ABC system, periplasmatic
   L-alanyl-L-glutamine [periplasm] + ATP [cytosol] + H2O [cytosol] => ADP [cytosol] + L-alanyl-L-glutamine [cytosol] + H+ [cytosol] + phosphate [cytosol]

58. L-alanyl-L-glutamate diffusion extracellular to periplasm
   L-alanyl-L-glutamate [extracellular space] <=> L-alanyl-L-glutamate [periplasm]

59. L-alanyl-L-glutamate transport via ABC system, periplasmatic
   L-alanyl-L-glutamate [periplasm] + ATP [cytosol] + H2O [cytosol] => ADP [cytosol] + L-alanyl-L-glutamate [cytosol] + H+ [cytosol] + phosphate [cytosol]

60. L-alanylglycine diffusion extracellular to periplasm
   L-alanylglycine [extracellular space] <=> L-alanylglycine [periplasm]

61. L-alanylglycine transport via ABC system, periplasmatic
   L-alanylglycine [periplasm] + ATP [cytosol] + H2O [cytosol] => ADP [cytosol] + L-alanylglycine [cytosol] + H+ [cytosol] + phosphate [cytosol]

62. L-alanyl-L-histidine diffusion extracellular to periplasm
   L-alanyl-L-histidine [extracellular space] <=> L-alanyl-L-histidine [periplasm]

63. L-alanyl-L-histidine transport via ABC system, periplasmatic
   L-alanyl-L-histidine [periplasm] + ATP [cytosol] + H2O [cytosol] => ADP [cytosol] + L-alanyl-L-histidine [cytosol] + H+ [cytosol] + phosphate [cytosol]

64. L-alanyl-L-leucine diffusion extracellular to periplasm
   L-alanyl-L-leucine [extracellular space] <=> L-alanyl-L-leucine [periplasm]

65. L-alanyl-L-leucine transport via ABC system, periplasmatic
   L-alanyl-L-leucine [periplasm] + ATP [cytosol] + H2O [cytosol] => ADP [cytosol] + L-alanyl-L-leucine [cytosol] + H+ [cytosol] + phosphate [cytosol]

66. L-alanyl-L-threonine diffusion extracellular to periplasm
   L-alanyl-L-threonine [extracellular space] <=> L-alanyl-L-threonine [periplasm]

67. L-alanyl-L-threonine transport via ABC system, periplasmatic
   L-alanyl-L-threonine [periplasm] + ATP [cytosol] + H2O [cytosol] => ADP [cytosol] + L-alanyl-L-threonine [cytosol] + H+ [cytosol] + phosphate [cytosol]

68. D-alanine diffusion extracellular to periplasm
   D-alanine [extracellular space] <=> D-alanine [periplasm]

69. D-Alanine Transport via Proton Symport, periplasmatic
   D-alanine [periplasm] + H+ [periplasm] <=> D-alanine [cytosol] + H+ [cytosol]

70. L-alanine diffusion extracellular to periplasm
   L-alanine [extracellular space] <=> L-alanine [periplasm]

71. Transport of Alanine via Pat4, periplasmatic
   L-alanine [periplasm] <=> L-alanine [cytosol]

72. L-alanine transport in via proton symport, periplasmatic
   L-alanine [periplasm] + H+ [periplasm] => L-alanine [cytosol] + H+ [cytosol]

73. 7-Amino Nitrozepam diffusion extracellular to periplasm
   7-Amino Nitrozepam [extracellular space] <=> 7-Amino Nitrozepam [periplasm]

74. L-arabinose diffusion extracellular to periplasm
   L-arabinose [extracellular space] <=> L-arabinose [periplasm]

75. L-arabinose transport via ABC system, periplasmatic, EC 3.6.3.17
   L-arabinose [periplasm] + ATP [cytosol] + H2O [cytosol] => ADP [cytosol] + L-arabinose [cytosol] + H+ [cytosol] + phosphate [cytosol]

76. L-arabinose transport via proton symport, periplasmatic
   L-arabinose [periplasm] + H+ [periplasm] <=> L-arabinose [cytosol] + H+ [cytosol]

77. Arbutin diffusion extracellular to periplasm
   Arbutin [extracellular space] <=> Arbutin [periplasm]

78. arbutin transport via PEP:Pyr PTS, periplasmatic
   Arbutin [periplasm] + Phosphoenolpyruvate [cytosol] => Arbutin 6-phosphate [cytosol] + Pyruvate [cytosol]

79. L-arginine diffusion extracellular to periplasm
   L-arginine [extracellular space] <=> L-arginine [periplasm]

80. Y+Lat2 Utilized Transport, periplasmatic
   L-arginine [periplasm] + Ornithine [cytosol] <=> L-arginine [cytosol] + Ornithine [periplasm]

81. ornithine transport via ABC system, periplasmatic, EC 3.6.3.21
   ATP [cytosol] + H2O [cytosol] + Ornithine [periplasm] => ADP [cytosol] + H+ [cytosol] + Ornithine [cytosol] + phosphate [cytosol]

82. putrescine/ornithine antiporter, periplasmatic
   Ornithine [cytosol] + Putrescine [periplasm] <=> Ornithine [periplasm] + Putrescine [cytosol]

83. Ornithine diffusion extracellular to periplasm
   Ornithine [extracellular space] <=> Ornithine [periplasm]

84. putrescine excretion (cytosol to extracellular), periplasmatic
   Putrescine [cytosol] => Putrescine [periplasm]

85. Putrescine-ABC transport, periplasmatic, EC 3.6.3.31
   ATP [cytosol] + H2O [cytosol] + Putrescine [periplasm] => ADP [cytosol] + H+ [cytosol] + phosphate [cytosol] + Putrescine [cytosol]

86. putrescine transport in via proton symport, periplasmatic
   H+ [periplasm] + Putrescine [periplasm] => H+ [cytosol] + Putrescine [cytosol]

87. Putrescine diffusion extracellular to periplasm
   Putrescine [extracellular space] <=> Putrescine [periplasm]

88. arsenite diffusion extracellular to periplasm
   arsenite [extracellular space] <=> arsenite [periplasm]

89. arsenite transport via diffusion, periplasmatic
   arsenite [periplasm] <=> arsenite [cytosol]

90. arsenate diffusion extracellular to periplasm
   arsenate [extracellular space] <=> arsenate [periplasm]

91. Arsenate transport via permease, periplasmatic
   arsenate [periplasm] <=> arsenate [cytosol]

92. L-aspartate diffusion extracellular to periplasm
   L-aspartate [extracellular space] <=> L-aspartate [periplasm]

93. L-aspartate transport via ABC system, periplasmatic, EC 3.6.3.21
   L-aspartate [periplasm] + ATP [cytosol] + H2O [cytosol] => ADP [cytosol] + L-aspartate [cytosol] + H+ [cytosol] + phosphate [cytosol]

94. L-asparate transport via proton symport (3 H), periplasmatic
   L-aspartate [periplasm] + 3 H+ [periplasm] => L-aspartate [cytosol] + 3 H+ [cytosol]

95. Biotin diffusion extracellular to periplasm
   Biotin [extracellular space] <=> Biotin [periplasm]

96. Biotin uptake via permease (reversible), periplasmatic
   Biotin [periplasm] <=> Biotin [cytosol]

97. butanesulfonate diffusion extracellular to periplasm
   butanesulfonate [extracellular space] <=> butanesulfonate [periplasm]

98. butanesulfonate transport via ABC system, periplasmatic
   ATP [cytosol] + butanesulfonate [periplasm] + H2O [cytosol] => ADP [cytosol] + butanesulfonate [cytosol] + H+ [cytosol] + phosphate [cytosol]

99. butyrate diffusion extracellular to periplasm
   Butyrate [extracellular space] <=> Butyrate [periplasm]

100. Butyrate transport via proton symport, periplasmatic
   Butyrate [periplasm] + H+ [periplasm] => Butyrate [cytosol] + H+ [cytosol]

101. calcium(2+) diffusion extracellular to periplasm, EC 3.6.3.8
   calcium(2+) [extracellular space] <=> calcium(2+) [periplasm]

102. Calcium transport via proton antiport, irreversible, periplasmatic
   calcium(2+) [periplasm] + H+ [cytosol] => calcium(2+) [cytosol] + H+ [periplasm]

103. Cob(I)alamin diffusion extracellular to periplasm
   Cob(I)alamin [extracellular space] <=> Cob(I)alamin [periplasm]

104. Cob(1)alamin transport via ABC system, periplasmatic, EC 3.6.3.33
   ATP [cytosol] + Cob(I)alamin [periplasm] + H2O [cytosol] => ADP [cytosol] + Cob(I)alamin [cytosol] + H+ [cytosol] + phosphate [cytosol]

105. Cob(II)alamin diffusion extracellular to periplasm
   Cob(II)alamin [extracellular space] <=> Cob(II)alamin [periplasm]

106. Cob(II)alamin transport via ABC system, periplasmatic
   ATP [cytosol] + Cob(II)alamin [periplasm] + H2O [cytosol] => ADP [cytosol] + Cob(II)alamin [cytosol] + H+ [cytosol] + phosphate [cytosol]

107. cadmium transport out via ABC system, periplasmatic
   ATP [cytosol] + Cadmium [cytosol] + H2O [cytosol] => ADP [cytosol] + Cadmium [periplasm] + H+ [cytosol] + phosphate [cytosol]

108. Cadmium diffusion extracellular to periplasm
   Cadmium [extracellular space] <=> Cadmium [periplasm]

109. cellobiose diffusion extracellular to periplasm
   cellobiose [extracellular space] <=> cellobiose [periplasm]

110. cellobiose transport via PEPPyr PTS, periplasmatic
   cellobiose [periplasm] + Phosphoenolpyruvate [cytosol] => 6-Phospho-beta-D-glucosyl-(1,4)-D-glucose [cytosol] + Pyruvate [cytosol]

111. L-cysteinylglycine diffusion extracellular to periplasm
   L-cysteinylglycine [extracellular space] <=> L-cysteinylglycine [periplasm]

112. L-cysteinylglycine transport via ABC system, periplasmatic
   ATP [cytosol] + L-cysteinylglycine [periplasm] + H2O [cytosol] => ADP [cytosol] + L-cysteinylglycine [cytosol] + H+ [cytosol] + phosphate [cytosol]

113. Chloramphenicol diffusion extracellular to periplasm
   Chloramphenicol [extracellular space] <=> Chloramphenicol [periplasm]

114. Choline diffusion extracellular to periplasm
   Choline [extracellular space] <=> Choline [periplasm]

115. choline transport via proton symport, reversible, periplasmatic
   Choline [periplasm] + H+ [periplasm] <=> Choline [cytosol] + H+ [cytosol]

116. Citrate diffusion extracellular to periplasm
   Citrate [extracellular space] <=> Citrate [periplasm]

117. Citrate transport via succinate antiport, periplasmatic
   Citrate [periplasm] + Succinate [cytosol] <=> Citrate [cytosol] + Succinate [periplasm]

118. Succintate transport via proton symport (3 H), periplasmatic
   3 H+ [periplasm] + Succinate [periplasm] => 3 H+ [cytosol] + Succinate [cytosol]

119. succinate transport via proton symport, periplasmatic
   H+ [periplasm] + Succinate [periplasm] <=> H+ [cytosol] + Succinate [cytosol]

120. Succinate diffusion extracellular to periplasm
   Succinate [extracellular space] <=> Succinate [periplasm]

121. Chloride diffusion extracellular to periplasm
   Chloride [extracellular space] <=> Chloride [periplasm]

122. Major Facilitator(MFS) TCDB:2.A.1.14.6, periplasmatic
   Chloride [periplasm] <=> Chloride [cytosol]

123. carbon dioxide diffusion extracellular to periplasm
   CO2 [extracellular space] <=> CO2 [periplasm]

124. CO2 Transporter via Diffusion, periplasmatic
   CO2 [periplasm] <=> CO2 [cytosol]

125. Co2+ diffusion extracellular to periplasm
   Co2+ [extracellular space] <=> Co2+ [periplasm]

126. cobalt transport in/out via permease (no H+), periplasmatic
   Co2+ [cytosol] <=> Co2+ [periplasm]

127. L-Carnitine diffusion extracellular to periplasm
   L-Carnitine [extracellular space] <=> L-Carnitine [periplasm]

128. Carnitine/butyrobetaine antiporter, periplasmatic
   L-Carnitine [periplasm] + gamma-butyrobetaine [cytosol] <=> L-Carnitine [cytosol] + gamma-butyrobetaine [periplasm]

129. gamma-butyrobetaine diffusion extracellular to periplasm
   gamma-butyrobetaine [extracellular space] <=> gamma-butyrobetaine [periplasm]

130. cytosine diffusion extracellular to periplasm
   cytosine [extracellular space] <=> cytosine [periplasm]

131. cytosine transport inout via proton symporter, periplasmatic
   cytosine [periplasm] + H+ [periplasm] <=> cytosine [cytosol] + H+ [cytosol]

132. crotonobetaine diffusion extracellular to periplasm
   crotonobetaine [extracellular space] <=> crotonobetaine [periplasm]

133. Crotonobetaine transport, periplasmatic
   crotonobetaine [cytosol] => crotonobetaine [periplasm]

134. Cu2+ diffusion extracellular to periplasm
   Cu2+ [extracellular space] <=> Cu2+ [periplasm]

135. Copper transport via ABC system, periplasmatic
   ATP [cytosol] + Cu2+ [periplasm] + H2O [cytosol] => ADP [cytosol] + Cu2+ [cytosol] + H+ [cytosol] + phosphate [cytosol]

136. Copper export via ATPase, periplasmatic
   ATP [cytosol] + Cu2+ [cytosol] + H2O [cytosol] => ADP [cytosol] + Cu2+ [periplasm] + H+ [cytosol] + phosphate [cytosol]

137. Cytidine diffusion extracellular to periplasm
   Cytidine [extracellular space] <=> Cytidine [periplasm]

138. cytidine transport in via proton symport, periplasmatic
   Cytidine [periplasm] + H+ [periplasm] => Cytidine [cytosol] + H+ [cytosol]

139. Cytidine Transport in via Sodium Symport, periplasmatic
   Cytidine [periplasm] + Sodium [periplasm] => Cytidine [cytosol] + Sodium [cytosol]

140. Clonazepam diffusion extracellular to periplasm
   Clonazepam [extracellular space] <=> Clonazepam [periplasm]

141. 2-deoxyadenosine diffusion extracellular to periplasm
   2-deoxyadenosine [extracellular space] <=> 2-deoxyadenosine [periplasm]

142. deoxyadenosine transport in via proton symport reversible, periplasmatic
   2-deoxyadenosine [periplasm] + H+ [periplasm] <=> 2-deoxyadenosine [cytosol] + H+ [cytosol]

143. Deoxycytidine diffusion extracellular to periplasm
   Deoxycytidine [extracellular space] <=> Deoxycytidine [periplasm]

144. deoxycytidine transport in via proton symport reversible, periplasmatic
   Deoxycytidine [periplasm] + H+ [periplasm] <=> Deoxycytidine [cytosol] + H+ [cytosol]

145. Gemcitabine diffusion extracellular to periplasm
   Gemcitabine [extracellular space] <=> Gemcitabine [periplasm]

146. Cytidine Deaminase (Gemcitabine), periplasmatic
   Gemcitabine + H2O + H+ => 2,2-Difluorodeoxyuridine + Ammonium  (periplasm)

147. 2,2-Difluorodeoxyuridine diffusion extracellular to periplasm
   2,2-Difluorodeoxyuridine [extracellular space] <=> 2,2-Difluorodeoxyuridine [periplasm]

148. Deoxyguanosine diffusion extracellular to periplasm
   Deoxyguanosine [extracellular space] <=> Deoxyguanosine [periplasm]

149. deoxyguanosine transport in via proton symport, periplasmatic
   Deoxyguanosine [periplasm] + H+ [periplasm] => Deoxyguanosine [cytosol] + H+ [cytosol]

150. 5,6-Dihydro-5-fluorouracil diffusion extracellular to periplasm
   5,6-Dihydro-5-fluorouracil [extracellular space] <=> 5,6-Dihydro-5-fluorouracil [periplasm]

151. 5,6-Dihydro 5-Fluoro Uracil Transport via Faciliated Diffusion, periplasmatic
   5,6-Dihydro-5-fluorouracil [periplasm] <=> 5,6-Dihydro-5-fluorouracil [cytosol]

152. Deoxyinosine diffusion extracellular to periplasm
   Deoxyinosine [extracellular space] <=> Deoxyinosine [periplasm]

153. deoxyinosine transport in via proton symport, periplasmatic
   Deoxyinosine [periplasm] + H+ [periplasm] => Deoxyinosine [cytosol] + H+ [cytosol]

154. Dimethyl sulfoxide diffusion extracellular to periplasm
   Dimethyl sulfoxide [extracellular space] <=> Dimethyl sulfoxide [periplasm]

155. Dimethyl sulfide diffusion extracellular to periplasm
   Dimethyl sulfide [extracellular space] <=> Dimethyl sulfide [periplasm]

156. Dopamine transport out via proton symport, periplasmatic
   Dopamine [cytosol] + H+ [cytosol] => Dopamine [periplasm] + H+ [periplasm]

157. 2-deoxy-D-ribose diffusion extracellular to periplasm
   2-deoxy-D-ribose [extracellular space] <=> 2-deoxy-D-ribose [periplasm]

158. Deoxyribose transport via ABC system, periplasmatic
   ATP [cytosol] + 2-deoxy-D-ribose [periplasm] + H2O [cytosol] => ADP [cytosol] + 2-deoxy-D-ribose [cytosol] + H+ [cytosol] + phosphate [cytosol]

159. Deoxyuridine diffusion extracellular to periplasm
   Deoxyuridine [extracellular space] <=> Deoxyuridine [periplasm]

160. deoxyuridine transport in via proton symport, periplasmatic
   Deoxyuridine [periplasm] + H+ [periplasm] => Deoxyuridine [cytosol] + H+ [cytosol]

161. etha[c] diffusion extracellular to periplasm
   Ethanolamine [extracellular space] <=> Ethanolamine [periplasm]

162. Ethanolamine transport in via proton symport, periplasmatic
   Ethanolamine [periplasm] + H+ [periplasm] => Ethanolamine [cytosol] + H+ [cytosol]

163. ethanesulfonate diffusion extracellular to periplasm
   ethanesulfonate [extracellular space] <=> ethanesulfonate [periplasm]

164. ethanesulfonate transport via ABC system, periplasmatic
   ATP [cytosol] + ethanesulfonate [periplasm] + H2O [cytosol] => ADP [cytosol] + ethanesulfonate [cytosol] + H+ [cytosol] + phosphate [cytosol]

165. ethanol diffusion extracellular to periplasm
   Ethanol [extracellular space] <=> Ethanol [periplasm]

166. ethanol reversible transport via proton symport, periplasmatic
   Ethanol [periplasm] + H+ [periplasm] <=> Ethanol [cytosol] + H+ [cytosol]

167. 5-Fluorocytosine diffusion extracellular to periplasm
   5-Fluorocytosine [extracellular space] <=> 5-Fluorocytosine [periplasm]

168. 5-fluorocytosine transport via Faciliated Diffusion, periplasmatic
   5-Fluorocytosine [periplasm] <=> 5-Fluorocytosine [cytosol]

169. Fe2+ diffusion extracellular to periplasm
   Fe2+ [extracellular space] <=> Fe2+ [periplasm]

170. iron (II) transport via ABC system, periplasmatic
   ATP [cytosol] + Fe2+ [periplasm] + H2O [cytosol] => ADP [cytosol] + Fe2+ [cytosol] + H+ [cytosol] + phosphate [cytosol]

171. Fe3+ diffusion extracellular to periplasm
   Fe3+ [extracellular space] <=> Fe3+ [periplasm]

172. iron (III) transport via ABC system, periplasmatic, EC 3.6.3.30
   ATP [cytosol] + Fe3+ [periplasm] + H2O [cytosol] => ADP [cytosol] + Fe3+ [cytosol] + H+ [cytosol] + phosphate [cytosol]

173. iron III transport, periplasmatic
   Fe3+ [periplasm] => Fe3+ [cytosol]

174. Ferrichrome diffusion extracellular to periplasm
   Ferrichrome [extracellular space] <=> Ferrichrome [periplasm]

175. Ferrichrome transport via ABC module, periplasmatic, EC 3.6.3.34
   ATP [cytosol] + Ferrichrome [periplasm] + H2O [cytosol] => ADP [cytosol] + Ferrichrome [cytosol] + H+ [cytosol] + phosphate [cytosol]

176. Formate diffusion extracellular to periplasm
   Formate [extracellular space] <=> Formate [periplasm]

177. formate transport via diffusion, periplasmatic
   Formate [periplasm] <=> Formate [cytosol]

178. D-Fructose diffusion extracellular to periplasm
   D-Fructose [extracellular space] <=> D-Fructose [periplasm]

179. D-fructose transport via PEP:Pyr PTS, periplasmatic
   D-Fructose [periplasm] + Phosphoenolpyruvate [cytosol] => D-Fructose 1-phosphate [cytosol] + Pyruvate [cytosol]

180. L-Fucose 1-phosphate diffusion extracellular to periplasm
   L-Fucose 1-phosphate [extracellular space] <=> L-Fucose 1-phosphate [periplasm]

181. Fucose 1-phosphate transport via phosphate antiport, periplasmatic
   L-Fucose 1-phosphate [periplasm] + 2 phosphate [cytosol] <=> L-Fucose 1-phosphate [cytosol] + 2 phosphate [periplasm]

182. Fumarate diffusion extracellular to periplasm
   Fumarate [extracellular space] <=> Fumarate [periplasm]

183. fumarate reversible transport via symport, periplasmatic
   Fumarate [periplasm] + H+ [periplasm] <=> Fumarate [cytosol] + H+ [cytosol]

184. D-Glucose 6-phosphate diffusion extracellular to periplasm
   D-Glucose 6-phosphate [extracellular space] <=> D-Glucose 6-phosphate [periplasm]

185. Glucose-6-phosphate transport via phosphate antiport, periplasmatic
   D-Glucose 6-phosphate [periplasm] + 2 phosphate [cytosol] => D-Glucose 6-phosphate [cytosol] + 2 phosphate [periplasm]

186. D-Galactonate diffusion extracellular to periplasm
   D-Galactonate [extracellular space] <=> D-Galactonate [periplasm]

187. D-galactonate transport via proton symport, reversible, periplasmatic
   D-Galactonate [periplasm] + H+ [periplasm] <=> D-Galactonate [cytosol] + H+ [cytosol]

188. galactitol diffusion extracellular to periplasm
   galactitol [extracellular space] <=> galactitol [periplasm]

189. Galactitol transport via PEP:Pyr PTS, periplasmatic
   galactitol [periplasm] + Phosphoenolpyruvate [cytosol] => Galactitol 1-phosphate [cytosol] + Pyruvate [cytosol]

190. galacturonate transport in via proton symport, periplasmatic
   D-Galacturonate [cytosol] + H+ [cytosol] <=> D-Galacturonate [periplasm] + H+ [periplasm]

191. D-Galacturonate diffusion extracellular to periplasm
   D-Galacturonate [extracellular space] <=> D-Galacturonate [periplasm]

192. D-Galactose diffusion extracellular to periplasm
   D-Galactose [extracellular space] <=> D-Galactose [periplasm]

193. D-galactose transport via ABC system, periplasmatic, EC 3.6.3.17
   ATP [cytosol] + D-Galactose [periplasm] + H2O [cytosol] => ADP [cytosol] + D-Galactose [cytosol] + H+ [cytosol] + phosphate [cytosol]

194. Galactose Transport (Uniport), periplasmatic
   D-Galactose [periplasm] <=> D-Galactose [cytosol]

195. D-Galactose Transport via Proton Symport, periplasmatic
   D-Galactose [periplasm] + 2 H+ [periplasm] => D-Galactose [cytosol] + 2 H+ [cytosol]

196. D-Glucosamine diffusion extracellular to periplasm
   D-Glucosamine [extracellular space] <=> D-Glucosamine [periplasm]

197. D-glucosamine transport via PEP:Pyr PTS, periplasmatic
   D-Glucosamine [periplasm] + Phosphoenolpyruvate [cytosol] => D-Glucosamine 6-phosphate [cytosol] + Pyruvate [cytosol]

198. gamma-butyrobetaine transport, periplasmatic
   gamma-butyrobetaine [cytosol] => gamma-butyrobetaine [periplasm]

199. glycolaldehyde diffusion extracellular to periplasm
   glycolaldehyde [extracellular space] <=> glycolaldehyde [periplasm]

200. Glycoaldehydye reversible transport, periplasmatic
   glycolaldehyde [periplasm] <=> glycolaldehyde [cytosol]

201. D-gluconate diffusion extracellular to periplasm
   D-gluconate [extracellular space] <=> D-gluconate [periplasm]

202. D-gluconate transport via proton symport, reversible, periplasmatic
   D-gluconate [periplasm] + H+ [periplasm] <=> D-gluconate [cytosol] + H+ [cytosol]

203. D-glucuronate diffusion extracellular to periplasm
   D-glucuronate [extracellular space] <=> D-glucuronate [periplasm]

204. glucuronate transport in via proton symport, periplasmatic
   D-glucuronate [periplasm] + H+ [periplasm] <=> D-glucuronate [cytosol] + H+ [cytosol]

205. D-glucose diffusion extracellular to periplasm
   D-glucose [extracellular space] <=> D-glucose [periplasm]

206. D-glucose transport via ABC system, periplasmatic, EC 3.6.3.17
   ATP [cytosol] + D-glucose [periplasm] + H2O [cytosol] => ADP [cytosol] + D-glucose [cytosol] + H+ [cytosol] + phosphate [cytosol]

207. D-glucose transport via PEP:Pyr PTS, periplasmatic
   D-glucose [periplasm] + Phosphoenolpyruvate [cytosol] => D-Glucose 6-phosphate [cytosol] + Pyruvate [cytosol]

208. L-glutamine diffusion extracellular to periplasm
   L-glutamine [extracellular space] <=> L-glutamine [periplasm]

209. L-glutamate diffusion extracellular to periplasm
   L-glutamate [extracellular space] <=> L-glutamate [periplasm]

210. L-glutamate transport via ABC system, periplasmatic, EC 3.6.3.21
   ATP [cytosol] + L-glutamate [periplasm] + H2O [cytosol] => ADP [cytosol] + L-glutamate [cytosol] + H+ [cytosol] + phosphate [cytosol]

211. L-glutamate transport in via proton symport, periplasmatic
   L-glutamate [periplasm] + H+ [periplasm] => L-glutamate [cytosol] + H+ [cytosol]

212. Major Facilitator (Mfs) Tcdb:2.A.18.6.3, periplasmatic
   L-glutamate [periplasm] + Sodium [periplasm] => L-glutamate [cytosol] + Sodium [cytosol]

213. Glycyl-L-asparagine diffusion extracellular to periplasm
   Glycyl-L-asparagine [extracellular space] <=> Glycyl-L-asparagine [periplasm]

214. Glycyl-L-asparagine transport via ABC system, periplasmatic
   ATP [cytosol] + Glycyl-L-asparagine [periplasm] + H2O [cytosol] => ADP [cytosol] + Glycyl-L-asparagine [cytosol] + H+ [cytosol] + phosphate [cytosol]

215. Glycyl-L-aspartate diffusion extracellular to periplasm
   Glycyl-L-aspartate [extracellular space] <=> Glycyl-L-aspartate [periplasm]

216. Glycyl-L-aspartate transport via ABC system, periplasmatic
   ATP [cytosol] + Glycyl-L-aspartate [periplasm] + H2O [cytosol] => ADP [cytosol] + Glycyl-L-aspartate [cytosol] + H+ [cytosol] + phosphate [cytosol]

217. glycine betaine diffusion extracellular to periplasm
   glycine betaine [extracellular space] <=> glycine betaine [periplasm]

218. Glycine betaine transport via ABC system, periplasmatic
   ATP [cytosol] + glycine betaine [periplasm] + H2O [cytosol] => ADP [cytosol] + glycine betaine [cytosol] + H+ [cytosol] + phosphate [cytosol]

219. Glycerol 3-phosphate diffusion extracellular to periplasm
   Glycerol 3-phosphate [extracellular space] <=> Glycerol 3-phosphate [periplasm]

220. sn-Glycerol 3-phosphate transport via ABC system, periplasmatic, EC 3.6.3.20
   ATP [cytosol] + Glycerol 3-phosphate [periplasm] + H2O [cytosol] => ADP [cytosol] + Glycerol 3-phosphate [cytosol] + H+ [cytosol] + phosphate [cytosol]

221. glycerol-3-phosphate transport in via proton symport, periplasmatic
   Glycerol 3-phosphate [periplasm] + H+ [periplasm] <=> Glycerol 3-phosphate [cytosol] + H+ [cytosol]